One subsystem of Path2Models BMID000000141994, a genome-scale metabolic model of Oceanimonas sp. (strain GK1): 27 reactions and 31 genes.
The model assigns no subsystems; reactions are grouped by the KEGG pathway of their KEGG reaction, so a group may be only a fragment of its pathway. Arrows are two-way because the pipeline did not curate directions.

- (6R)-5,10-methylenetetrahydrofolate + dUMP ⇌ dTMP + dihydrofolate(2-) in the intracellular. 5,10-Methylenetetrahydrofolate:dUMP C-methyltransferase (EC 2.1.1.45), encoded by GU3_04740 or MetaCyc_GI6E_990_MONOMER.
- H(+) + NADH(2-) + dihydrofolate(2-) ⇌ (6S)-5,6,7,8-tetrahydrofolate + NAD(+) in the intracellular. 5,6,7,8-tetrahydrofolate:NAD+ oxidoreductase (EC 1.5.1.3), encoded by GU3_05460.
- H(+) + NADH(2-) + folate ⇌ dihydrofolate(2-) + NAD(+) in the intracellular. dihydrofolate:NAD+ oxidoreductase (EC 1.5.1.3), encoded by GU3_05460.
- H(+) + dihydrofolate(2-) + NADPH ⇌ NADP(+) + (6S)-5,6,7,8-tetrahydrofolate in the intracellular. 5,6,7,8-tetrahydrofolate:NADP+ oxidoreductase (EC 1.5.1.3), encoded by GU3_05460 or MetaCyc_GI6E_1144_MONOMER.
- H(+) + NADPH + folate ⇌ dihydrofolate(2-) + NADP(+) in the intracellular. dihydrofolate:NADP+ oxidoreductase (EC 1.5.1.3), encoded by GU3_05460.
- H(+) + (6R)-5,10-methylenetetrahydrofolate + NADPH ⇌ 5-methyltetrahydrofolate(2-) + NADP(+) in the intracellular. 5-methyltetrahydrofolate:NADP+ oxidoreductase (EC 1.5.1.20, 1.7.99.5), encoded by GU3_03525.
- L-methionine zwitterion + (6S)-5,6,7,8-tetrahydrofolate ⇌ homocysteine zwitterion + 5-methyltetrahydrofolate(2-) in the intracellular. 5-Methyltetrahydrofolate:L-homocysteine S-methyltransferase (EC 2.1.1.13, 2.1.1.14), encoded by GU3_04005 or GU3_09810 or MetaCyc_GI6E_837_MONOMER.
- H(+) + NADH(2-) + (6R)-5,10-methylenetetrahydrofolate ⇌ 5-methyltetrahydrofolate(2-) + NAD(+) in the intracellular. 5-methyltetrahydrofolate:NAD+ oxidoreductase (EC 1.5.1.20), encoded by GU3_03525 or MetaCyc_GI6E_731_MONOMER.
- 2 H(+) + 2 reduced ferredoxin + (6R)-5,10-methylenetetrahydrofolate ⇌ 2 oxidized ferredoxin + 5-methyltetrahydrofolate(2-) in the intracellular. 5-methyltetrahydrofolate:ferredoxin oxidoreductase (EC 1.5.7.1), encoded by GU3_03525 or MetaCyc_GI6E_731_MONOMER.
- H(+) + 5-methyltetrahydrofolate(2-) + dimethyl sulfide ⇌ trimethylsulfonium + (6S)-5,6,7,8-tetrahydrofolate in the intracellular. Trimethylsulfonium:tetrahydrofolate N-methyltransferase (EC 2.1.1.19), no gene assigned.
- H(+) + N(2)-formyl-N(1)-(5-phospho-D-ribosyl)glycinamide(2-) + (6S)-5,6,7,8-tetrahydrofolate ⇌ 10-formyltetrahydrofolate(2-) + N(1)-(5-phospho-D-ribosyl)glycinamide(1-) in the intracellular. 10-Formyltetrahydrofolate:5'-phosphoribosylglycinamide formyltransferase (EC 2.1.2.2), encoded by GU3_06355 or GU3_14130 or GU3_14195 or MetaCyc_GI6E_1337_MONOMER.
- 10-formyltetrahydrofolate(2-) + 5-amino-1-(5-phospho-D-ribosyl)imidazole-4-carboxamide(2-) ⇌ 5-formamido-1-(5-phospho-D-ribosyl)imidazole-4-carboxamide(2-) + (6S)-5,6,7,8-tetrahydrofolate in the intracellular. 10-Formyltetrahydrofolate:5'-phosphoribosyl-5-amino-4-imidazolecarboxamide formyltransferase (EC 2.1.2.3), encoded by GU3_14195 or GU3_06355 or GU3_14130 or MetaCyc_GI6E_2942_MONOMER.
- (6R)-5,10-methylenetetrahydrofolate + H2O + glycine ⇌ L-serine + (6S)-5,6,7,8-tetrahydrofolate in the intracellular. 5,10-Methylenetetrahydrofolate:glycine hydroxymethyltransferase (EC 2.1.2.1), encoded by GU3_05745 or GU3_08130 or GU3_07450 or MetaCyc_GI6E_1209_MONOMER or MetaCyc_GI6E_1689_MONOMER or MetaCyc_GI6E_1697_MONOMER.
- NH4(+) + dihydrolipoylprotein + (6R)-5,10-methylenetetrahydrofolate ⇌ (6S)-5,6,7,8-tetrahydrofolate + S(8)-aminomethyldihydrolipoylprotein in the intracellular. S-aminomethyldihydrolipoylprotein:(6S)-tetrahydrofolate aminomethyltransferase (ammonia-forming) (EC 2.1.2.10), encoded by GU3_07450 or GU3_05745 or GU3_08130.
- H2O + 10-formyltetrahydrofolate(2-) ⇌ H(+) + formate + (6S)-5,6,7,8-tetrahydrofolate in the intracellular. 10-Formyltetrahydrofolate amidohydrolase (EC 3.5.1.10), encoded by GU3_08155 or GU3_08835 or GU3_12335 or MetaCyc_GI6E_1702_MONOMER or MetaCyc_GI6E_1840_MONOMER or MetaCyc_GI6E_2556_MONOMER.
- ATP + formate + (6S)-5,6,7,8-tetrahydrofolate ⇌ 10-formyltetrahydrofolate(2-) + ADP + phosphate in the intracellular. Formate:tetrahydrofolate ligase (ADP-forming) (EC 3.5.4.9, 6.3.4.3), encoded by GU3_06355 or GU3_14130 or GU3_14195 or MetaCyc_GI6E_1596_MONOMER.
- H2O + (6R)-5,10-methenyltetrahydrofolate ⇌ H(+) + 10-formyltetrahydrofolate(2-) in the intracellular. 5,10-Methenyltetrahydrofolate 5-hydrolase (decyclizing) (EC 3.5.4.9, 6.3.4.3), encoded by GU3_07625 or MetaCyc_GI6E_1596_MONOMER.
- (6S)-5,6,7,8-tetrahydrofolate + N-formylmethionyl-tRNA(fMet) ⇌ 10-formyltetrahydrofolate(2-) + Met-tRNA(Met) in the intracellular. 10-Formyltetrahydrofolate:L-methionyl-tRNA N-formyltransferase (EC 2.1.2.9), encoded by GU3_00065.
- H2O + N(1)-(5-phospho-D-ribosyl)glycinamide(1-) + (6R)-5,10-methenyltetrahydrofolate ⇌ 2 H(+) + N(2)-formyl-N(1)-(5-phospho-D-ribosyl)glycinamide(2-) + (6S)-5,6,7,8-tetrahydrofolate in the intracellular. R04326 (EC 2.1.2.2), encoded by GU3_06355 or GU3_14130.
- 2 H(+) + 2 NADH(2-) + folate ⇌ (6S)-5,6,7,8-tetrahydrofolate + 2 NAD(+) in the intracellular. 5,6,7,8-tetrahydrofolate:NAD+ oxidoreductase (EC 1.5.1.3), encoded by GU3_05460.
- (6R)-5,10-methylenetetrahydrofolate + NAD(+) ⇌ NADH(2-) + (6R)-5,10-methenyltetrahydrofolate in the intracellular. 5,10-methylenetetrahydrofolate:NAD+ oxidoreductase (EC 1.5.1.15, 1.5.1.5), encoded by GU3_07625 or MetaCyc_GI6E_1596_MONOMER.
- (6R)-5,10-methylenetetrahydrofolate + NADP(+) ⇌ (6R)-5,10-methenyltetrahydrofolate + NADPH in the intracellular. 5,10-methylenetetrahydrofolate:NADP+ oxidoreductase (EC 1.5.1.5), encoded by GU3_07625 or MetaCyc_GI6E_1596_MONOMER.
- H(+) + ATP + 5-Formyltetrahydrofolate ⇌ H(+) + (6R)-5,10-methenyltetrahydrofolate + ADP + phosphate in the intracellular. 5-Formyltetrahydrofolate cyclo-ligase (ADP-forming) (EC 6.3.3.2), encoded by GU3_07420.
- H2O + (6R)-5,10-methenyltetrahydrofolate ⇌ H(+) + 5-Formyltetrahydrofolate in the intracellular. S-Aminomethyldihydrolipoylprotein:(6S)-tetrahydrofolate aminomethyltransferase (ammonia-forming) (EC 2.1.2.10), encoded by GU3_07450.
- 2 H(+) + 2 NADPH + folate ⇌ 2 NADP(+) + (6S)-5,6,7,8-tetrahydrofolate in the intracellular. 5,6,7,8-tetrahydrofolate:NADP+ oxidoreductase (EC 1.5.1.3), encoded by GU3_05460.
- L-glutamate + 5-formimidoyltetrahydrofolate(2-) ⇌ N-formimidoyl-L-glutamate(1-) + (6S)-5,6,7,8-tetrahydrofolate in the intracellular. 5-Formiminotetrahydrofolate:L-glutamate N-formiminotransferase (EC 2.1.2.5, 4.3.1.4), encoded by GU3_01510.
- D-alanine zwitterion + (6R)-5,10-methylenetetrahydrofolate + H2O ⇌ 2-methylserine zwitterion + (6S)-5,6,7,8-tetrahydrofolate in the intracellular. 5,10-Methylenetetrahydrofolate:D-alanine 2-hydroxymethyltransferase (EC 2.1.2.7), encoded by GU3_05745 or GU3_07450 or GU3_08130.

Genes: GU3_06355, GU3_14130, GU3_14195, MetaCyc_GI6E_1337_MONOMER, MetaCyc_GI6E_2942_MONOMER, GU3_04740, MetaCyc_GI6E_990_MONOMER, GU3_05745, GU3_08130, GU3_07450, MetaCyc_GI6E_1209_MONOMER, MetaCyc_GI6E_1689_MONOMER, MetaCyc_GI6E_1697_MONOMER, GU3_04005, GU3_09810, MetaCyc_GI6E_837_MONOMER, GU3_08155, GU3_08835, GU3_12335, MetaCyc_GI6E_1702_MONOMER, MetaCyc_GI6E_1840_MONOMER, MetaCyc_GI6E_2556_MONOMER, GU3_05460, MetaCyc_GI6E_1144_MONOMER, GU3_03525, MetaCyc_GI6E_731_MONOMER, GU3_07625, MetaCyc_GI6E_1596_MONOMER, GU3_07420, GU3_00065, GU3_01510

Subsystem: One carbon pool by folate